Organism: Streptomyces cellostaticus. Proteins placed by automatic annotation (unreviewed entries).

Sub-pathway: S-adenosyl-L-methionine from L-methionine
Step 1 of 1: methionine adenosyltransferase (EC 2.5.1.6). Genes: metK (AQI88_25840, A0A101NI57), metK (AQI88_12890, A0A117PX31)
  L-methionine + ATP + H2O = S-adenosyl-L-methionine + phosphate + diphosphate [RHEA:21080]

Pathway: S-adenosyl-L-methionine biosynthesis (amino-acid biosynthesis) in Streptomyces cellostaticus.
